RNA processing > RNA modification > tRNA maturation > tRNA methylation > TRM7-TRM732/TRM734 tRNA cytidine/guanine-methyltransferase complex
Cucumis sativus, MapMan bin assignment (MapMan store resource 536)

Identifier: 16.2.4.12.2
Parent bin: RNA processing > RNA modification > tRNA maturation > tRNA methylation
Child terms with annotated genes: RNA processing > RNA modification > tRNA maturation > tRNA methylation > TRM7-TRM732/TRM734 tRNA cytidine/guanine-methyltransferase complex > component TRM7 (1); RNA processing > RNA modification > tRNA maturation > tRNA methylation > TRM7-TRM732/TRM734 tRNA cytidine/guanine-methyltransferase complex > component TRM732 (3); RNA processing > RNA modification > tRNA maturation > tRNA methylation > TRM7-TRM732/TRM734 tRNA cytidine/guanine-methyltransferase complex > component TRM734 (1)

RNA processing > RNA modification > tRNA maturation > tRNA methylation > TRM7-TRM732/TRM734 tRNA cytidine/guanine-methyltransferase complex > component TRM7 (1):
- csav3_3g034060

RNA processing > RNA modification > tRNA maturation > tRNA methylation > TRM7-TRM732/TRM734 tRNA cytidine/guanine-methyltransferase complex > component TRM732 (3):
- csav3_3g041530
- csav3_3g041540
- csav3_ung114880

RNA processing > RNA modification > tRNA maturation > tRNA methylation > TRM7-TRM732/TRM734 tRNA cytidine/guanine-methyltransferase complex > component TRM734 (1):
csav3_3g031590
